Pathway: Phenylalanine, tyrosine and tryptophan biosynthesis - Flavobacterium ammonificans
KEGG pathway fao00400
Organism: Flavobacterium ammonificans (Prokaryotes > Bacteria > Bacteroidota > Flavobacterium)
Projected from a reference pathway through KEGG orthologs, so not all of it need apply to this organism.
Class: Metabolism > Amino acid metabolism

[Tryptophan biosynthesis, chorismate => tryptophan (module M00023, complete in this genome)]
1. Chorismate => Anthranilate. Chorismate + Ammonia <=> Anthranilate + Pyruvate + H2O (R00985, EC 4.1.3.27). Catalysed by anthranilate synthase component I: trpE (SHINM13_18630); anthranilate synthase component II: pabA (SHINM13_18640). Alternatively: Chorismate + L-Glutamine <=> Anthranilate + Pyruvate + L-Glutamate (R00986, EC 4.1.3.27). Catalysed by anthranilate synthase component I: trpE; anthranilate synthase component II: pabA.
2. Anthranilate <=> N-(5-Phospho-D-ribosyl)anthranilate. N-(5-Phospho-D-ribosyl)anthranilate + Diphosphate <=> Anthranilate + 5-Phospho-alpha-D-ribose 1-diphosphate (R01073, EC 2.4.2.18). Catalysed by anthranilate phosphoribosyltransferase: trpD (SHINM13_18650).
3. N-(5-Phospho-D-ribosyl)anthranilate <=> 1-(2-Carboxyphenylamino)-1-deoxy-D-ribulose 5-phosphate (R03509, EC 5.3.1.24). Catalysed by phosphoribosylanthranilate isomerase: trpF (SHINM13_18670).
4. 1-(2-Carboxyphenylamino)-1-deoxy-D-ribulose 5-phosphate <=> Indoleglycerol phosphate. 1-(2-Carboxyphenylamino)-1-deoxy-D-ribulose 5-phosphate <=> Indoleglycerol phosphate + CO2 + H2O (R03508, EC 4.1.1.48). Catalysed by indole-3-glycerol phosphate synthase: trpC (SHINM13_18660).
5. Indoleglycerol phosphate <=> L-Tryptophan. L-Serine + Indoleglycerol phosphate <=> L-Tryptophan + D-Glyceraldehyde 3-phosphate + H2O (R02722, EC 4.2.1.20). Catalysed by tryptophan synthase alpha chain: trpA (SHINM13_18690); tryptophan synthase beta chain: trpB (SHINM13_18680).

[Shikimate pathway, phosphoenolpyruvate + erythrose-4P => chorismate (module M00022, partly present)]
1. Phosphoenolpyruvate + D-Erythrose 4-phosphate => 2-Dehydro-3-deoxy-D-arabino-heptonate 7-phosphate. Reaction R01826. No gene is listed for this step.
2. 2-Dehydro-3-deoxy-D-arabino-heptonate 7-phosphate => 3-Dehydroquinate. 2-Dehydro-3-deoxy-D-arabino-heptonate 7-phosphate <=> 3-Dehydroquinate + Orthophosphate (R03083, EC 4.2.3.4). Catalysed by 3-dehydroquinate synthase: aroB (SHINM13_17350).
3. 3-Dehydroquinate <=> 3-Dehydroshikimate. 3-Dehydroquinate <=> 3-Dehydroshikimate + H2O (R03084, EC 4.2.1.10). Catalysed by 3-dehydroquinate dehydratase II: aroQ (SHINM13_11810).
4. 3-Dehydroshikimate <=> Shikimate. Reaction R02413. No gene is listed for this step.
5. Shikimate => Shikimate 3-phosphate. ATP + Shikimate <=> ADP + Shikimate 3-phosphate (R02412, EC 2.7.1.71). Catalysed by shikimate kinase: aroK (SHINM13_12260).
6. Shikimate 3-phosphate <=> 5-O-(1-Carboxyvinyl)-3-phosphoshikimate. Phosphoenolpyruvate + Shikimate 3-phosphate <=> Orthophosphate + 5-O-(1-Carboxyvinyl)-3-phosphoshikimate (R03460, EC 2.5.1.19). Catalysed by 3-phosphoshikimate 1-carboxyvinyltransferase: aroA (SHINM13_09310).
7. 5-O-(1-Carboxyvinyl)-3-phosphoshikimate => Chorismate. 5-O-(1-Carboxyvinyl)-3-phosphoshikimate <=> Chorismate + Orthophosphate (R01714, EC 4.2.3.5). Catalysed by chorismate synthase: aroC (SHINM13_17750).

[Phenylalanine biosynthesis, chorismate => phenylpyruvate => phenylalanine (module M00024, partly present)]
1. Chorismate <=> Prephenate (R01715, EC 5.4.99.5). Catalysed by chorismate mutase: SHINM13_09260.
2. Prephenate => Phenylpyruvate. Prephenate <=> Phenylpyruvate + H2O + CO2 (R01373, EC 4.2.1.51). Catalysed by prephenate dehydratase: pheA (SHINM13_09230).
3. Phenylpyruvate <=> L-Phenylalanine. L-Phenylalanine + 2-Oxoglutarate <=> Phenylpyruvate + L-Glutamate (R00694, EC 2.6.1.1, 2.6.1.9). Catalysed by aspartate aminotransferase: aspC1 (SHINM13_01680), aspC2 (SHINM13_20510); histidinol-phosphate aminotransferase: hisC (SHINM13_16900).

[Tyrosine biosynthesis, chorismate => HPP => tyrosine (module M00025, partly present)]
1. Chorismate <=> Prephenate. Reaction R01715 (SHINM13_09260), as in step 1 of module M00024.
2. Prephenate <=> 3-(4-Hydroxyphenyl)pyruvate. Prephenate + NAD+ <=> 3-(4-Hydroxyphenyl)pyruvate + CO2 + NADH + H+ (R01728, EC 1.3.1.12). Catalysed by prephenate dehydrogenase: tyrA (SHINM13_09250).
3. 3-(4-Hydroxyphenyl)pyruvate <=> L-Tyrosine. L-Tyrosine + 2-Oxoglutarate <=> 3-(4-Hydroxyphenyl)pyruvate + L-Glutamate (R00734, EC 2.6.1.1, 2.6.1.9). Catalysed by aspartate aminotransferase: aspC1, aspC2; histidinol-phosphate aminotransferase: hisC.

[Further reactions]
- L-Arogenate => L-Phenylalanine. L-Arogenate <=> L-Phenylalanine + H2O + CO2 (R00691, EC 4.2.1.51). Catalysed by prephenate dehydratase: pheA.
- Indoleglycerol phosphate <=> Indole. Indoleglycerol phosphate <=> Indole + D-Glyceraldehyde 3-phosphate (R02340, EC 4.2.1.20). Catalysed by tryptophan synthase alpha chain: trpA; tryptophan synthase beta chain: trpB.
- Indole => L-Tryptophan. L-Serine + Indole <=> L-Tryptophan + H2O (R00674, EC 4.2.1.20). Catalysed by tryptophan synthase alpha chain: trpA; tryptophan synthase beta chain: trpB.
- L-Phenylalanine => L-Tyrosine. Tetrahydrobiopterin + L-Phenylalanine + Oxygen <=> Dihydrobiopterin + L-Tyrosine + H2O (R01795, EC 1.14.16.1). Catalysed by phenylalanine-4-hydroxylase: phhA (SHINM13_13190).

[Modules complete in this genome]
- Tryptophan biosynthesis, chorismate => tryptophan (M00023)
